Organism: Chenopodium quinoa
Source: MapMan bin assignment (PLAZA 5.0)

Genes assigned to this bin (2):
- AUR62001931
- LOC110682303 (red chlorophyll catabolite reductase, chloroplastic-like)

MapMan bin: Coenzyme metabolism > chlorophyll metabolism > chlorophyll catabolism > PAO-phyllobilin pathway > red chlorophyll catabolite reductase (RCCR)
Identifier: 7.13.2.5.4
Parent bin: Coenzyme metabolism > chlorophyll metabolism > chlorophyll catabolism > PAO-phyllobilin pathway
